Exchange and demand reactions in Streptomyces sulphureus DSM 40104
Subsystem of EMBL GEMs Streptomyces sulphureus DSM 40104, a genome-scale metabolic model of Streptomyces sulphureus DSM 40104. It holds 212 reactions.

Boundary reactions, extracellular space, both ways: (S)-Propane-1,2-diol; D-Glucose; H2O; 2',3'-Cyclic AMP; 2',3'-Cyclic CMP; 2',3'-Cyclic GMP; 2',3'-Cyclic UMP; H+; 2 Hydroxymethyl phenol; 2-Phosphoglycolate; L-Leucine; 3'-AMP; 3'-cmp; 3'-GMP; 3 Hydroxyphenylacetic acid; 3-Methylbutanoic acid; 3-Oxoadipate; 3'-UMP; 4-Hydroxybenzaldehyde; 4-Hydroxybenzoate; L-Alanine; Chloride; L-alanine-D-glutamate-meso-2,6-diaminoheptanedioate-D-alanine; Dextrin; Starch; L-Arabinose; L Arabinitol; 4-Aminobutanoate; Acetoacetate; Acetaldehyde; Acetate; Choline; N-Acetylneuraminate; Phosphate; Acetyl-cystine-bimane; Adenosine; Inosine; Ammonium; Adenine; Acetamide; 2-Oxoglutarate; L-Malate; D-Alanyl-D-alanine; L-Cysteine; D-Alanine; L-Glutamine; Glycine; L-Serine; L-Threonine; L-Arginine; Allantoin; Cys-Gly; Maltose; N-Acetyl-D-glucosamine(anhydrous)N-Acetylmuramic acid; D Arabinose; Fe3+; Arbutin; L-Lysine; Ornithine; L-Aspartate; Arsenite; Arsenate; Potassium; L-Proline; Beta-Alanine; Cellobiose; Methanol; Bimane; R R 2 3 Butanediol; Butanesulfonate; Butanesulfonate; Butyrate (n-C4:0); Benzyl alcohol; Benzoate; Calcium; Choline sulfate; N,N'-diacetylchitobiose; Citrate; Magnesium; Mn2+; Co2+; Zinc; Succinate; Formate; Oxalate; CO2; Carbon monoxide; L-Carnitine; Cytosine; Cu2+; O2; L-Glutamate; Diacetyl; Deoxyadenosine; Decanoate (n-C10:0); Dihydroxyacetone; D-Lactate; Deoxyribose; D-Serine; D-Galacturonate; Ethanolamine; Ethanesulfonate; Ethanesulfonate; Ethanol; H2; Fe2+; Enterochelin; Folate; D-Fructose; Fumarate; Sn-Glycero-3-phosphocholine; Sn-Glycero-3-phosphoethanolamine; Glycerophosphoglycerol; Sn-Glycero-3-phospho-1-inositol; Glycerophosphoserine; D-Galactose; D-Galactonate; D Galactarate; D-Galactarate; Galactitol; Reduced glutathione; D-Gluconate; D Gluconate; D-Glucarate; D-Glucuronate; Beta-1,3/1,4-glucan (Barley, n=6, Glc beta1->3,4 Glc); Beta-1,3/1,4-glucan (Barley, n=4, Glc beta1->3,4 Glc); Glycerol 3-phosphate; D-Glyceraldehyde; Glycine betaine; Glycerol 2-phosphate; (R)-Glycerate; Glycolate; Glycerol; Guanosine; Guanine; Hydrogen sulfide; 3-hydroxycinnamic acid; Protoheme; Hexanesulfonate; 4-Hydroxyphenylacetate; 3-(3-hydroxy-phenyl)propionate; Hydroquinone; Hypoxanthine; Taurine; Isobutyrate; L-Isoleucine; Myo-Inositol; Isethionic acid; Isethionate.

Boundary reactions, extracellular space, both ways: Lactose; L-Cysteate; L-Lactate; Laminaribiose; Laminarin (n=30 repeat units, beta -1,3 glc); Maltoheptaose; Two linked disacharide pentapeptide murein units (uncrosslinked, middle of chain); Two disacharide linked murein units, pentapeptide crosslinked tetrapeptide (A2pm->D-ala) (middle of chain); Two disacharide linked murein units, pentapeptide corsslinked tripeptide (A2pm->A2pm) (middle of chain); Three linked disacharide pentapeptide murein units (uncrosslinked, middle of chain); Three disacharide linked murein units (pentapeptide crosslinked tetrapeptide (A2pm->D-ala) tetrapeptide corsslinked tetrapeptide (A2pm->D-ala)) (middle of chain); Two disacharide linked murein units, tetrapeptide corsslinked tetrapeptide (A2pm->D-ala) (middle of chain); Three disacharide linked murein units (tetrapeptide crosslinked tetrapeptide (A2pm->D-ala) & tetrapeptide corsslinked tetrapeptide (A2pm->D-ala)) (middle of chain); Two linked disacharide pentapeptide and tetrapeptide murein units (uncrosslinked, middle of chain); Two linked disacharide tetrapeptide murein units (uncrosslinked, middle of chain); Two linked disacharide tetrapeptide and tripeptide murein units (uncrosslinked, middle of chain); Two linked disacharide pentapeptide and tripeptide murein units (uncrosslinked, middle of chain); L-Methionine; Undecaprenyl-diphospho-N-acetylmuramoyl-(N-acetylglucosamine)-L-ala-D-glu-meso-2,6-diaminopimeloyl-D-ala-D-ala; Undecaprenyl diphosphate; Methanesulfonate; Nitrite; Nitrate; Nitric oxide; Undecaprenyl diphosphate galactose-rhamnose-mannose-abequose-acetyl; Octanoate (n-C8:0); Phenylacetic acid; Phthiocerol dimycocerosate A (Mtb); (R)-Pantothenate; Propionate (n-C3:0); Phenol phthiocerol dimycocerosate (Mtb); L-Prolinylglycine; Putrescine; Pyruvate; Sulfate; Urate; L-Valine; Ribitol; Spermidine; Urea; D-Ribose; L-Rhamnose; Salmochelin-S4; Salicin; D-Sorbitol; Shikimate; Sulfur; Sulfoacetate; Sulfoacetate; D-tartrate; Toluene; Trehalose; Uracil; Xanthine; Xanthosine; Xylotriose; D-Xylose; Xylobiose.

Boundary reactions, cytosol, leaves the system: 4-Hydroxy-benzyl alcohol; 5'-deoxyribose; Lipoate (protein bound); Siroheme.